Folate transport and metabolism - Gasterosteus aculeatus (three-spined stickleback)
KEGG pathway gat04981
Organism: Gasterosteus aculeatus (three-spined stickleback) (Eukaryotes > Animals > Fishes > other Teleostei)
Projected from a reference pathway through KEGG orthologs, so not all of it need apply to this organism.
Class: Organismal Systems > Digestive system

[Genes]
- 120809365: zgc:153031 [K00287; EC 1.5.1.3]
- 120812301: dihydrofolate reductase-like [K00287; EC 1.5.1.3]
- dhfr (120830976): dihydrofolate reductase [K00287; EC 1.5.1.3]
- mthfd1b (120832525): C-1-tetrahydrofolate synthase, cytoplasmic isoform X1 [K00288; EC 1.5.1.5, 3.5.4.9, 6.3.4.3]
- 120830956: betaine--homocysteine S-methyltransferase 1-like [K00544; EC 2.1.1.5]
- 120830957: betaine--homocysteine S-methyltransferase 1-like [K00544; EC 2.1.1.5]
- 120831287: betaine--homocysteine S-methyltransferase 1-like [K00544; EC 2.1.1.5]
- bhmt (120832005): betaine--homocysteine S-methyltransferase 1 [K00544; EC 2.1.1.5]
- zgc:172121 (120824048): homocysteine S-methyltransferase [K00547; EC 2.1.1.10]
- mtr (120819740): methionine synthase [K00548; EC 2.1.1.13]
- tyms (120811567): thymidylate synthase [K00560; EC 2.1.1.45]
- shmt1 (120827416): serine hydroxymethyltransferase, cytosolic isoform X1 [K00600; EC 2.1.2.1]
- shmt2 (120835230): serine hydroxymethyltransferase, mitochondrial [K00600; EC 2.1.2.1]
- fpgs (120831653): folylpolyglutamate synthase, mitochondrial [K01930; EC 6.3.2.17]
- mthfs (120835888): 5,10-methenyltetrahydrofolate synthetase (5-formyltetrahydrofolate cyclo-ligase) [K01934; EC 6.3.3.2]
- 120810369: LOW QUALITY PROTEIN: multidrug resistance-associated protein 1-like [K05665; EC 7.6.2.3]
- abcc6a (120824748): multidrug resistance-associated protein 1 [K05665; EC 7.6.2.3]
- abcc1 (120828518): multidrug resistance-associated protein 1 isoform X1 [K05665; EC 7.6.2.3]
- abcc2 (120820192): ATP-binding cassette, subfamily C (CFTR/MRP), member 2 [K05666]
- abcc3 (120818904): ATP-binding cassette, subfamily C (CFTR/MRP), member 3 [K05667]
- wu:fb13g09 (120817863): ATP-binding cassette, subfamily C (CFTR/MRP), member 5 [K05668]
- 120820705: multidrug resistance-associated protein 4-like isoform X1 [K05673]
- 120820716: multidrug resistance-associated protein 4-like isoform X1 [K05673]
- abcg2a (120822355): broad substrate specificity ATP-binding cassette transporter ABCG2 [K05681]
- abcg2d (120824948): broad substrate specificity ATP-binding cassette transporter ABCG2d [K05681]
- abcg2b (120825020): broad substrate specificity ATP-binding cassette transporter ABCG2b isoform X1 [K05681]
- slc22a6l (120821390): MFS transporter, OCT family, solute carrier family 22 (organic anion transporter), member 6 [K08203]
- folr (120818178): folate receptor isoform X1 [K13649]
- rtbdn (120828081): retbindin [K13649]
- slco2b1 (120822478): solute carrier organic anion transporter family, member 2B [K14352]
- slc19a1 (120824730): solute carrier family 19 (folate transporter), member 1 [K14609]
- slc46a1 (120823902): MFS transporter, PCFT/HCP family, solute carrier family 46 (folate transporter), member 1 [K14613]
- mthfr (120829205): methylenetetrahydrofolate reductase [K25004; EC 1.5.1.53]
